Fatty Acid Metabolism in Caldanaerobacter subterraneus subsp tengcongensis MB4
Subsystem of EMBL GEMs Caldanaerobacter subterraneus subsp tengcongensis MB4, a genome-scale metabolic model of Caldanaerobacter subterraneus subsp tengcongensis MB4. It holds 3 reactions.
The model file names no subsystems; reactions are grouped by the subsystem or pathway that their identifiers have in BiGG, VMH, KEGG or MetaCyc, so a group may be only a fragment of its pathway.

reaction | equation | compartment | EC | gene rule | PMID
FAO10 | ATP + 9 CoA + 7 FAD + 8 H2O + 8 NAD+ + Octadecenoate (n-C18:1) → 9 Acetyl-CoA + AMP + 7 FADH2 + 8 H+ + 8 NADH + Diphosphate | cytosol | - | - | -
FAO3: Fatty acid oxidation (octadecanoate) | ATP + 9 CoA + 8 FAD + 8 H2O + 8 NAD+ + Octadecanoate (n-C18:0) → 9 Acetyl-CoA + AMP + 8 FADH2 + 8 H+ + 8 NADH + Diphosphate | cytosol | - | - | -
PLIPA1E160 | H2O + Phosphatidylethanolamine (dihexadecanoyl, n-C16:0) → 2-Acyl-sn-glycero-3-phosphoethanolamine (n-C16:0) + H+ + Hexadecanoate (n-C16:0) | cytosol | 3.1.1.32 | - | -